Organism: Rhizopus stolonifer. Proteins placed by automatic annotation (unreviewed entries).

Sub-pathway: 2-oxobutanoate from L-threonine
Step 1 of 1: threonine ammonia-lyase (EC 4.3.1.19). Genes: ILV1 (CU098_012106, A0A367KSC1)
  L-threonine = 2-oxobutanoate + NH4(+) [RHEA:22108]

Sub-pathway: L-isoleucine from 2-oxobutanoate
Step 1 of 4: acetolactate synthase (EC 2.2.1.6). Genes: ILV2_2 (CU098_005482, A0A367JBZ0), ILV2_1 (CU098_003808, A0A367JFP4)
  2 pyruvate + H(+) = (2S)-2-acetolactate + CO2 [RHEA:25249]
Step 3 of 4: dihydroxy-acid dehydratase (EC 4.2.1.9). Genes: CU098_001349 (A0A367IVP2)
  (2R)-2,3-dihydroxy-3-methylbutanoate = 3-methyl-2-oxobutanoate + H2O [RHEA:24809]
  (2R,3R)-2,3-dihydroxy-3-methylpentanoate = (S)-3-methyl-2-oxopentanoate + H2O [RHEA:27694]

Not placed at a step:
Other members. Genes: CU098_005637 (A0A367KIX6), CU098_009309 (A0A367KK57)

Pathway: L-isoleucine biosynthesis (amino-acid biosynthesis) in Rhizopus stolonifer.
